Oxidative phosphorylation in Eremothecium sinecaudum

Class: Energy metabolism. Proteins placed by automatic annotation (unreviewed entries).

Member: cytochrome-c oxidase (EC 7.1.1.9). Genes: AW171_mito5121 (A0A0X8HX35)
  4 Fe(II)-[cytochrome c] + O2 + 8 H(+)(in) = 4 Fe(III)-[cytochrome c] + 2 H2O + 4 H(+)(out) [RHEA:11436]
Other members. Genes: AW171_hschr31792 (A0A0X8HR59), AW171_hschr31791 (A0A0X8HR76), AW171_hschr2195 (A0A109UWB3)
